RNA processing > pre-RNA splicing > spliceosome-associated non-snRNP MOS4-associated complex (MAC) > associated components > component SKIP/MAC6
Arabidopsis thaliana, MapMan bin assignment (MapMan store resource 532)

Identifier: 16.1.3.2.2
Parent bin: RNA processing > pre-RNA splicing > spliceosome-associated non-snRNP MOS4-associated complex (MAC) > associated components

Genes assigned to this bin (1):
- SKIP (chromatin protein family)
